A6JNE9
Organism: Rattus norvegicus (translated from human by orthology)
Evidence: text mining, prediction, high-throughput screens or automatic expansion of pathway diagrams; not curated as such by hand
Identifier: A6JNE9

Text-mined or predicted regulation:
- Transcription factors without a cited paper, each regulates transcription of A6JNE9: Fos, Foxa1, Gata2 [PAZAR, DoRothEA confidence D]